Myo-inositol biosynthesis in Onchocerca flexuosa

Class: Polyol metabolism. Proteins placed by automatic annotation (unreviewed entries).

Sub-pathway: myo-inositol from D-glucose 6-phosphate
Step 2 of 2: inositol-phosphate phosphatase (EC 3.1.3.25); D-galactose 1-phosphate phosphatase (EC 3.1.3.94). Genes: OFLC_LOCUS3600 (A0A183H7Y8), X798_00322 (A0A238C6I0)
  a myo-inositol phosphate + H2O = myo-inositol + phosphate [RHEA:24056]
  alpha-D-galactose 1-phosphate + H2O = D-galactose + phosphate [RHEA:29315]
